Organism: Prunella himalayana. Proteins placed by automatic annotation (unreviewed entries).

Member: L-serine-phosphatidylethanolamine phosphatidyltransferase (EC 2.7.8.29). Genes: Ptdss1_1 (PRUHIM_R06913, A0A7K5R7N8)
  a 1,2-diacyl-sn-glycero-3-phosphoethanolamine + L-serine = a 1,2-diacyl-sn-glycero-3-phospho-L-serine + ethanolamine [RHEA:27606]
  1-hexadecanoyl-2-(9Z-octadecenoyl)-sn-glycero-3-phosphoethanolamine + L-serine = 1-hexadecanoyl-2-(9Z-octadecenoyl)-sn-glycero-3-phospho-L-serine + ethanolamine [RHEA:41484]
  1-(1Z-octadecenyl)-2-(9Z-octadecenoyl)-sn-glycero-3-phosphoethanolamine + L-serine = 1-(1Z-octadecenyl)-2-(9Z-octadecenoyl)-sn-glycero-3-phospho-L-serine + ethanolamine [RHEA:41600]
  1-octadecanoyl-2-(9Z-octadecenoyl)-sn-glycero-3-phosphoethanolamine + L-serine = 1-octadecanoyl-2-(9Z-octadecenoyl)-sn-glycero-3-phospho-L-serine + ethanolamine [RHEA:40795]
  1-octadecanoyl-2-(5Z,8Z,11Z,14Z)-eicosatetraenoyl-sn-glycero-3-phosphoethanolamine + L-serine = 1-octadecanoyl-2-(5Z,8Z,11Z,14Z)-eicosatetraenoyl-sn-glycero-3-phosphoserine + ethanolamine [RHEA:41500]
  1-(1Z-octadecenyl)-2-(4Z,7Z,10Z,13Z,16Z,19Z-docosahexaenoyl)-sn-glycero-3-phosphoethanolamine + L-serine = 1-(1Z-octadecenyl)-2-(4Z,7Z,10Z,13Z,16Z,19Z-docosahexaenoyl)-sn-glycero-3-phospho-L-serine + ethanolamine [RHEA:41496]
  1-octadecanoyl-2-(4Z,7Z,10Z,13Z,16Z,19Z-docosahexaenoyl)-sn-glycero-3-phosphoethanolamine + L-serine = 1-octadecanoyl-2-(4Z,7Z,10Z,13Z,16Z,19Z-docosahexaenoyl)-sn-glycero-3-phosphoserine + ethanolamine [RHEA:41492]
  1-(1Z-octadecenyl)-2-(5Z,8Z,11Z,14Z- eicosatetraenoyl)-sn-glycero-3-phosphoethanolamine + L-serine = 1-(1Z-octadecenyl)-2-(5Z,8Z,11Z,14Z-eicosatetraenoyl)-sn-glycero-3-phospho-L-serine + ethanolamine [RHEA:41604]
  1-hexadecanoyl-2-(4Z,7Z,10Z,13Z,16Z,19Z-docosahexaenoyl)-sn-glycero-3-phosphoethanolamine + L-serine = 1-hexadecanoyl-2-(4Z,7Z,10Z,13Z,16Z,19Z-docosahexaenoyl)-sn-glycero-3-phosphoserine + ethanolamine [RHEA:41488]
Member: L-serine-phosphatidylethanolamine phosphatidyltransferase (EC 2.7.8.29). Genes: Ptdss1_0 (PRUHIM_R09023, A0A7K5QEQ4)
  a 1,2-diacyl-sn-glycero-3-phosphoethanolamine + L-serine = a 1,2-diacyl-sn-glycero-3-phospho-L-serine + ethanolamine [RHEA:27606]
  a 1,2-diacyl-sn-glycero-3-phosphocholine + L-serine = a 1,2-diacyl-sn-glycero-3-phospho-L-serine + choline [RHEA:45088]

Pathway: phosphatidylserine biosynthesis (phospholipid metabolism) in Prunella himalayana.
